A KEGG organism pathway
Organism: Streptococcus cristatus (Prokaryotes > Bacteria > Bacilli > Streptococcus)
Derived from the reference map by orthology, which does not show that the pathway is active here.

## Reaction sequence 1
Step 1: D-Galactose <=> alpha-D-Galactose (R10619, EC 5.1.3.3). Catalysed by aldose 1-epimerase: I872_00215.
Step 2: alpha-D-Galactose => alpha-D-Galactose 1-phosphate. ATP + alpha-D-Galactose <=> ADP + alpha-D-Galactose 1-phosphate (R01092, EC 2.7.1.6). Catalysed by galactokinase: I872_04025.
Step 3: alpha-D-Galactose 1-phosphate + UDP-glucose <=> UDP-alpha-D-galactose + D-Glucose 1-phosphate. UDP-glucose + alpha-D-Galactose 1-phosphate <=> D-Glucose 1-phosphate + UDP-alpha-D-galactose (R00955, EC 2.7.7.12). Catalysed by UDPglucose--hexose-1-phosphate uridylyltransferase: I872_04030.
Step 4: UDP-alpha-D-galactose <=> UDP-glucose. UDP-glucose <=> UDP-alpha-D-galactose (R00291, EC 5.1.3.2). Catalysed by UDP-glucose 4-epimerase: I872_04035.

## Further reactions
- D-Tagatose 6-phosphate <=> D-Tagatose 1,6-bisphosphate. D-Tagatose 6-phosphate + ATP <=> D-Tagatose 1,6-bisphosphate + ADP (R03236, EC 2.7.1.11, 2.7.1.144). Catalysed by 6-phosphofructokinase 1: I872_06895; tagatose 6-phosphate kinase: I872_06840.
- D-Tagatose 1,6-bisphosphate <=> Glycerone phosphate + D-Glyceraldehyde 3-phosphate (R01069, EC 4.1.2.40). Catalysed by tagatose 1,6-diphosphate aldolase: I872_06835.
- D-Tagatose 6-phosphate <=> D-Tagatose 1,6-bisphosphate. CTP + D-Tagatose 6-phosphate <=> CDP + D-Tagatose 1,6-bisphosphate (R03237, EC 2.7.1.11). Catalysed by 6-phosphofructokinase 1: I872_06895.
- D-Tagatose 6-phosphate <=> D-Tagatose 1,6-bisphosphate. UTP + D-Tagatose 6-phosphate <=> UDP + D-Tagatose 1,6-bisphosphate (R03238, EC 2.7.1.11). Catalysed by 6-phosphofructokinase 1: I872_06895.
- D-Tagatose 6-phosphate <=> D-Tagatose 1,6-bisphosphate. ITP + D-Tagatose 6-phosphate <=> IDP + D-Tagatose 1,6-bisphosphate (R03239, EC 2.7.1.11). Catalysed by 6-phosphofructokinase 1: I872_06895.
- Lactose => alpha-D-Glucose + D-Galactose. Lactose + H2O <=> alpha-D-Glucose + D-Galactose (R01678, EC 3.2.1.23). Catalysed by beta-galactosidase: I872_08150.
- alpha-D-Glucose <=> alpha-D-Glucose 6-phosphate. ATP + alpha-D-Glucose <=> ADP + alpha-D-Glucose 6-phosphate (R01786, EC 2.7.1.2). Catalysed by glucokinase: I872_03055.
- D-Galactose 6-phosphate <=> D-Tagatose 6-phosphate (R03240, EC 5.3.1.26). Catalysed by galactose-6-phosphate isomerase: I872_06845, I872_06850.
- Galactan => D-Galactose. Galactan + H2O <=> D-Galactose + Galactan (R01105, EC 3.2.1.23). Catalysed by beta-galactosidase: I872_08150; beta-galactosidase: I872_00185.
- Sucrose => D-Glucose + D-Fructose. Sucrose + H2O <=> D-Fructose + D-Glucose (R00801, EC 3.2.1.26). Catalysed by beta-fructofuranosidase: I872_08405.
- Raffinose => Melibiose. Raffinose + H2O <=> Melibiose + D-Fructose (R02410, EC 3.2.1.26). Catalysed by beta-fructofuranosidase: I872_08405.
- Stachyose => D-Gal alpha 1->6D-Gal alpha 1->6D-Glucose. Stachyose + H2O <=> D-Gal alpha 1->6D-Gal alpha 1->6D-Glucose + D-Fructose (R03635, EC 3.2.1.26). Catalysed by beta-fructofuranosidase: I872_08405.
- D-Glucose 1-phosphate <=> UDP-glucose. UTP + D-Glucose 1-phosphate <=> Diphosphate + UDP-glucose (R00289, EC 2.7.7.9). Catalysed by UTP--glucose-1-phosphate uridylyltransferase: I872_09555.
- D-Glucose 1-phosphate <=> alpha-D-Glucose 6-phosphate (R00959, EC 5.4.2.2). Catalysed by phosphoglucomutase: I872_04700.
- D-Galactosamine 6-phosphate => D-Tagatose 6-phosphate. D-Galactosamine 6-phosphate + H2O <=> D-Tagatose 6-phosphate + Ammonia (R08365, EC 3.5.99.-). Catalysed by D-galactosamine 6-phosphate deaminase/isomerase: agaS (I872_00210).

Name of this pathway: Galactose metabolism - Streptococcus cristatus
KEGG pathway soi00052
Class: Metabolism > Carbohydrate metabolism

## Modules complete in this genome
- Galactose degradation, Leloir pathway, galactose => alpha-D-glucose-1P (M00632)
- UDP-Gal biosynthesis, Gal => UDP-Gal (M00554)
